# Phenylalanine metabolism - Corynebacterium pseudokroppenstedtii
KEGG pathway cpsk00360
Organism: Corynebacterium pseudokroppenstedtii (Prokaryotes > Bacteria > Actinomycetota > Corynebacterium)
The steps and any description are KEGG's general ones. This genome's genes are matched to them by orthology.
Only part of this genome's gene assignments is listed here.
Class: Metabolism > Amino acid metabolism

## Reactions
* 5-Carboxy-2-pentenoyl-CoA => (3S)-3-Hydroxyadipyl-CoA. 5-Carboxy-2-pentenoyl-CoA + H2O <=> (3S)-3-Hydroxyadipyl-CoA (R06942, EC 4.2.1.17). Catalysed by enoyl-CoA hydratase: Q0N40_02445.
